Organism: Burhinus bistriatus. Proteins placed by automatic annotation (unreviewed entries).

Sub-pathway: L-glutamate 5-semialdehyde from L-glutamate
Step 2 of 2: glutamate-5-semialdehyde dehydrogenase (EC 1.2.1.41); glutamate 5-kinase (EC 2.7.2.11). Genes: Aldh18a1 (BURBIS_R13148, A0A7K4SJX5)
  L-glutamate 5-semialdehyde + phosphate + NADP(+) = L-glutamyl 5-phosphate + NADPH + H(+) [RHEA:19541]
  L-glutamate + ATP = L-glutamyl 5-phosphate + ADP [RHEA:14877]

Sub-pathway: L-glutamate 5-semialdehyde from L-ornithine
Step 1 of 1: ornithine aminotransferase (EC 2.6.1.13). Genes: Oat (BURBIS_R09419, A0A7K4TJM3)
  a 2-oxocarboxylate + L-ornithine = L-glutamate 5-semialdehyde + an L-alpha-amino acid [RHEA:13877]
  L-ornithine + 2-oxoglutarate = L-glutamate 5-semialdehyde + L-glutamate [RHEA:25160]

Sub-pathway: L-proline from L-glutamate 5-semialdehyde
Step 1 of 1: pyrroline-5-carboxylate reductase (EC 1.5.1.2). Genes: Pycr3 (BURBIS_R02446, A0A7K4T617)
  L-proline + NAD(+) = (S)-1-pyrroline-5-carboxylate + NADH + 2 H(+) [RHEA:14105]
  L-proline + NADP(+) = (S)-1-pyrroline-5-carboxylate + NADPH + 2 H(+) [RHEA:14109]
Step 1 of 1: pyrroline-5-carboxylate reductase (EC 1.5.1.2). Genes: Pycr2 (BURBIS_R10492, A0A7K4T0D6)
  L-proline + NADP(+) = (S)-1-pyrroline-5-carboxylate + NADPH + 2 H(+) [RHEA:14109]
  L-proline + NAD(+) = (S)-1-pyrroline-5-carboxylate + NADH + 2 H(+) [RHEA:14105]

Pathway: L-proline biosynthesis (amino-acid biosynthesis) in Burhinus bistriatus.
